A KEGG organism pathway
Organism: Aphidius gifuensis (Eukaryotes > Animals > Insects > Hymenoptera)
The steps and any description are KEGG's general ones. This genome's genes are matched to them by orthology.

## Interactions and regulation (reference wiring, genes placed by orthology)
- Key: -> activation, -| inhibition, => induced expression, =| repressed expression, --- binding, -+- dissociation, ..> indirect effect, -/- lost interaction, ... state change.
- 122848283 [PAN2]/122856480 [PAN2]/122860066 [PAN2] --- PAN3
- pAbp --- 122851760 [TOB]/122857428 [TOB]/122857679 [TOB]
- pAbp -> PAN3 (binding/association)
- pAbp -> Pop2

## Genes
- Dcps (122860296): m7GpppX diphosphatase [K12584; EC 3.6.1.59]
- Csl4 (122859251): exosome complex component CSL4 [K07573]
- 122857228: exosome complex component RRP4 [K03679]
- Rrp40 (122857160): exosome complex component RRP40 [K03681]
- 122851906: exosome complex component RRP43-like [K12586]
- 122857108: exosome complex component MTR3-like [K12587]
- Rrp42 (122854565): exosome complex component RRP42 [K12589]
- Ski6 (122859380): exosome complex component RRP41 [K11600]
- Rrp46 (122854497): exosome complex component RRP46 [K12590]
- Rrp45 (122851876): exosome complex component RRP45-like [K03678]
- Dis3 (122851471): exosome complex exonuclease RRP44 [K12585; EC 3.1.13.-]
- Rrp6 (122859730): exosome component 10 [K12591; EC 3.1.13.-]
- 122847640: nuclear nucleic acid-binding protein C1D-like [K12592]
- Mpp6 (122857764): M-phase phosphoprotein 6 [K12593]
- 122857097: terminal nucleotidyltransferase 4B-like [K03514; EC 2.7.7.19]
- Mtr4 (122858057): exosome RNA helicase MTR4 [K12598; EC 5.6.2.6]
- tst (122855900): helicase SKI2W [K12599; EC 5.6.2.6]
- 122849267: tetratricopeptide repeat protein 37 [K12600]
- 122855584: WD repeat-containing protein 61 [K12602]
- twin (122850019): CCR4-NOT transcription complex subunit 6-like isoform X1 [K12603; EC 3.1.13.4]
- Not1 (122848685): CCR4-NOT transcription complex subunit 1 [K12604]
- 122858114: CCR4-NOT transcription complex subunit 2 isoform X1 [K12605]
- Not3 (122849091): LOW QUALITY PROTEIN: CCR4-NOT transcription complex subunit 3-like [K12580]
- 122849092: CCR4-NOT transcription complex subunit 3-like isoform X1 [K12580]
- Cnot4 (122850712): homeobox protein 2 [K10643; EC 2.3.2.27]
- Pop2 (122855568): CCR4-NOT transcription complex subunit 7 isoform X1 [K12581]
- Rcd-1 (122858713): CCR4-NOT transcription complex subunit 9 [K12606]
- Not10 (122849291): CCR4-NOT transcription complex subunit 10 [K12607]
- 122858441: ATP-dependent DNA/RNA helicase DHX36 [K14442; EC 5.6.2.6]
- 122848888: pre-piRNA 3'-exonuclease trimmer-like [K01148; EC 3.1.13.4]
- 122857539: poly(A)-specific ribonuclease PARN-like isoform X1 [K01148; EC 3.1.13.4]
- 122851760: protein BTG3-like [K14443]
- 122857428: protein Tob1-like isoform X1 [K14443]
- 122857679: protein BTG2-like [K14443]
- pAbp (122858700): polyadenylate-binding protein [K13126]
- 122848283: LOW QUALITY PROTEIN: PAN2-PAN3 deadenylation complex catalytic subunit PAN2-like [K12571; EC 3.1.13.4]
- 122856480: PAN2-PAN3 deadenylation complex catalytic subunit PAN2-like [K12571; EC 3.1.13.4]
- 122860066: LOW QUALITY PROTEIN: PAN2-PAN3 deadenylation complex catalytic subunit PAN2-like [K12571; EC 3.1.13.4]
- PAN3 (122857089): PAN2-PAN3 deadenylation complex subunit PAN3 [K12572]
- DCP1 (122850989): serine/threonine-protein kinase DDB_G0283821 [K12611; EC 3.-.-.-]
- DCP2 (122852808): m7GpppN-mRNA hydrolase [K12613; EC 3.6.1.62]
- me31B (122851209): ATP-dependent RNA helicase me31b [K12614; EC 5.6.2.7]
- Edc3 (122851740): enhancer of mRNA-decapping protein 3 [K12615]
- Ge-1 (122848410): enhancer of mRNA-decapping protein 4 [K12616]
- Patr-1 (122856959): protein PAT1 homolog 1 isoform X1 [K12617]
- pcm (122858654): 5'-3' exoribonuclease 1 [K12618; EC 3.1.13.-]
- Rat1 (122854800): 5'-3' exoribonuclease 2 homolog [K12619; EC 3.1.13.-]
- LSm1 (122859466): U6 snRNA-associated Sm-like protein LSm1 [K12620]
- 122854367: U6 snRNA-associated Sm-like protein LSm2 [K12621]
- LSm3 (122854240): U6 snRNA-associated Sm-like protein LSm3 [K12622]
- 122851520: U6 snRNA-associated Sm-like protein LSm4 [K12623]
- 122857003: U6 snRNA-associated Sm-like protein LSm5 [K12624]
- 122853479: U6 snRNA-associated Sm-like protein LSm6 [K12625]
- LSm7 (122855282): U6 snRNA-associated Sm-like protein LSm7 [K12626]
- 122849742: U6 snRNA-associated Sm-like protein LSm8 [K12627]
- 122848266: enolase [K01689; EC 4.2.1.11]
- 122856822: enolase-like [K01689; EC 4.2.1.11]
- PNPase (122853415): polyribonucleotide nucleotidyltransferase 1, mitochondrial [K00962; EC 2.7.7.8]
- Pfk (122860758): ATP-dependent 6-phosphofructokinase isoform X1 [K00850; EC 2.7.1.11]
- 122852651: heat shock 70 kDa protein cognate 5-like [K04043]
- 122852652: heat shock 70 kDa protein cognate 5-like [K04043]
- 122855499: heat shock 70 kDa protein cognate 5-like [K04043]
- 122855501: heat shock 70 kDa protein cognate 5-like [K04043]
- Hsp60A (122848387): heat shock protein 60A [K04077; EC 5.6.1.7]

Name of this pathway: RNA degradation - Aphidius gifuensis
KEGG pathway agif03018
Class: Genetic Information Processing > Folding, sorting and degradation
